Ubiquinone biosynthesis in endosymbiont of Escarpia spicata

Class: Cofactor biosynthesis. Proteins placed by automatic annotation (unreviewed entries).

Member: chorismate lyase (EC 4.1.3.40). Genes: ubiC (DIZ78_11065, A0A370DLY2)
  chorismate = 4-hydroxybenzoate + pyruvate [RHEA:16505]
Member: 4-hydroxybenzoate polyprenyltransferase (EC 2.5.1.39). Genes: ubiA (DIZ78_11060, A0A370DKT7)
  all-trans-octaprenyl diphosphate + 4-hydroxybenzoate = 4-hydroxy-3-(all-trans-octaprenyl)benzoate + diphosphate [RHEA:27782]
Member: 2-methoxy-6-polyprenyl-1,4-benzoquinol methylase (EC 2.1.1.201); demethylmenaquinone methyltransferase (EC 2.1.1.163). Genes: ubiE (DIZ78_15290, A0A370DEL0)
  a 2-methoxy-6-(all-trans-polyprenyl)benzene-1,4-diol + S-adenosyl-L-methionine = a 5-methoxy-2-methyl-3-(all-trans-polyprenyl)benzene-1,4-diol + S-adenosyl-L-homocysteine + H(+) [RHEA:28286]
  a 2-demethylmenaquinol + S-adenosyl-L-methionine = a menaquinol + S-adenosyl-L-homocysteine + H(+) [RHEA:42640]
Member: 4-hydroxy-3-polyprenylbenzoate decarboxylase (EC 4.1.1.98). Genes: ubiD (DIZ78_15140, A0A370DEJ2)
  a 4-hydroxy-3-(all-trans-polyprenyl)benzoate + H(+) = a 2-(all-trans-polyprenyl)phenol + CO2 [RHEA:41680]
Member: 3-demethylubiquinol 3-O-methyltransferase (EC 2.1.1.64); 2-polyprenyl-6-hydroxyphenol methylase (EC 2.1.1.222). Genes: ubiG (DIZ78_08470, A0A370DMR4)
  a 3-demethylubiquinol + S-adenosyl-L-methionine = a ubiquinol + S-adenosyl-L-homocysteine + H(+) [RHEA:44380]
  a 3-(all-trans-polyprenyl)benzene-1,2-diol + S-adenosyl-L-methionine = a 2-methoxy-6-(all-trans-polyprenyl)phenol + S-adenosyl-L-homocysteine + H(+) [RHEA:31411]
Member: 3-demethoxyubiquinol 3-hydroxylase (EC 1.14.99.60). Genes: coq7 (DIZ78_14755, A0A370DEB5)
  a 5-methoxy-2-methyl-3-(all-trans-polyprenyl)benzene-1,4-diol + AH2 + O2 = a 3-demethylubiquinol + A + H2O [RHEA:50908]
Other members. Genes: ubiB (DIZ78_15300, A0A370DGA7), ubiJ (DIZ78_15295, A0A370DGR5), ubiU (DIZ78_09940, A0A370DLI5), ubiV (DIZ78_09935, A0A370DLK5), ubiT (DIZ78_09925, A0A370DNP4), DIZ78_07565 (A0A370DP96), ubiK (DIZ78_06555, A0A370DPL2), DIZ78_07570 (A0A370DQA8)
